Chorismate biosynthesis in Ralstonia pseudosolanacearum GMI1000

Class: Metabolic intermediate biosynthesis. Proteins placed by automatic annotation (unreviewed entries).

Sub-pathway: chorismate from D-erythrose 4-phosphate and phosphoenolpyruvate
Step 1 of 7: 3-deoxy-7-phosphoheptulonate synthase (EC 2.5.1.54). Genes: aroG1 (RSc2660, Q8XW15), aroG2 (RSc0743, Q8Y1E7)
  D-erythrose 4-phosphate + phosphoenolpyruvate + H2O = 7-phospho-2-dehydro-3-deoxy-D-arabino-heptonate + phosphate [RHEA:14717]
Step 4 of 7: shikimate dehydrogenase (NADP(+)) (EC 1.1.1.25). Genes: aroE2 (RSp1398, Q8XQ88), aroE (RSc2777, Q8XVQ3)
  shikimate + NADP(+) = 3-dehydroshikimate + NADPH + H(+) [RHEA:17737]
